Aminoacyl-tRNA biosynthesis - Enterobacter chuandaensis
KEGG pathway echu00970
Organism: Enterobacter chuandaensis (Prokaryotes > Bacteria > Enterobacteria > Enterobacter)
Genes are placed on KEGG's reference pathway by orthology. The organism may not use every step.
Only part of this genome's gene assignments is listed here.
Class: Genetic Information Processing > Translation

Reactions:
- L-Tyrosine => L-Tyrosyl-tRNA(Tyr). ATP + L-Tyrosine + tRNA(Tyr) <=> AMP + Diphosphate + L-Tyrosyl-tRNA(Tyr) (R02918, EC 6.1.1.1). Catalysed by tyrosyl-tRNA synthetase: tyrS (RQP59_09965).
- L-Alanine => L-Alanyl-tRNA. ATP + L-Alanine + tRNA(Ala) <=> AMP + Diphosphate + L-Alanyl-tRNA (R03038, EC 6.1.1.7). Catalysed by alanyl-tRNA synthetase: alaS (RQP59_18375).
- L-Arginine => L-Arginyl-tRNA(Arg). ATP + L-Arginine + tRNA(Arg) <=> AMP + Diphosphate + L-Arginyl-tRNA(Arg) (R03646, EC 6.1.1.19). Catalysed by arginyl-tRNA synthetase: argS (RQP59_14385).
- L-Asparagine => L-Asparaginyl-tRNA(Asn). ATP + L-Asparagine + tRNA(Asn) <=> AMP + Diphosphate + L-Asparaginyl-tRNA(Asn) (R03648, EC 6.1.1.22). Catalysed by asparaginyl-tRNA synthetase: asnS (RQP59_07920).
- L-Cysteine => L-Cysteinyl-tRNA(Cys). ATP + L-Cysteine + tRNA(Cys) <=> AMP + Diphosphate + L-Cysteinyl-tRNA(Cys) (R03650, EC 6.1.1.16). Catalysed by cysteinyl-tRNA synthetase: cysS (RQP59_05705).
- L-Glutamine => Glutaminyl-tRNA. ATP + L-Glutamine + tRNA(Gln) <=> AMP + Diphosphate + Glutaminyl-tRNA (R03652, EC 6.1.1.18). Catalysed by glutaminyl-tRNA synthetase: glnS (RQP59_06545).
- Glycine => Glycyl-tRNA(Gly). ATP + Glycine + tRNA(Gly) <=> AMP + Diphosphate + Glycyl-tRNA(Gly) (R03654, EC 6.1.1.14). Catalysed by glycyl-tRNA synthetase alpha chain: glyQ (RQP59_00875); glycyl-tRNA synthetase beta chain: glyS (RQP59_00880).
- L-Histidine => L-Histidyl-tRNA(His). ATP + L-Histidine + tRNA(His) <=> AMP + Diphosphate + L-Histidyl-tRNA(His) (R03655, EC 6.1.1.21). Catalysed by histidyl-tRNA synthetase: hisS (RQP59_17560).
- L-Isoleucine => L-Isoleucyl-tRNA(Ile). ATP + L-Isoleucine + tRNA(Ile) <=> AMP + Diphosphate + L-Isoleucyl-tRNA(Ile) (R03656, EC 6.1.1.5). Catalysed by isoleucyl-tRNA synthetase: ileS (RQP59_03855).
- L-Leucine => L-Leucyl-tRNA. ATP + L-Leucine + tRNA(Leu) <=> AMP + Diphosphate + L-Leucyl-tRNA (R03657, EC 6.1.1.4). Catalysed by leucyl-tRNA synthetase: leuS (RQP59_06415).
- L-Lysine => L-Lysyl-tRNA. ATP + L-Lysine + tRNA(Lys) <=> AMP + Diphosphate + L-Lysyl-tRNA (R03658, EC 6.1.1.6). Catalysed by lysyl-tRNA synthetase, class II: lysS (RQP59_19280).
- L-Methionine => L-Methionyl-tRNA. ATP + L-Methionine + tRNA(Met) <=> AMP + Diphosphate + L-Methionyl-tRNA (R03659, EC 6.1.1.10). Catalysed by methionyl-tRNA synthetase: metG (RQP59_15945).
- L-Methionyl-tRNA + 10-Formyltetrahydrofolate <=> Tetrahydrofolate + N-Formylmethionyl-tRNA (R03940, EC 2.1.2.9). Catalysed by methionyl-tRNA formyltransferase: fmt (RQP59_21480).
- L-Phenylalanine => L-Phenylalanyl-tRNA(Phe). ATP + L-Phenylalanine + tRNA(Phe) <=> AMP + Diphosphate + L-Phenylalanyl-tRNA(Phe) (R03660, EC 6.1.1.20). Catalysed by phenylalanyl-tRNA synthetase alpha chain: pheS (RQP59_09470); phenylalanyl-tRNA synthetase beta chain: pheT (RQP59_09475).
- L-Proline => L-Prolyl-tRNA(Pro). ATP + L-Proline + tRNA(Pro) <=> AMP + Diphosphate + L-Prolyl-tRNA(Pro) (R03661, EC 6.1.1.15). Catalysed by prolyl-tRNA synthetase: proS (RQP59_04660).
- L-Serine => L-Seryl-tRNA(Ser). ATP + L-Serine + tRNA(Ser) <=> AMP + Diphosphate + L-Seryl-tRNA(Ser) (R03662, EC 6.1.1.11). Catalysed by seryl-tRNA synthetase: serS (RQP59_07755).
- L-Threonine => L-Threonyl-tRNA(Thr). ATP + L-Threonine + tRNA(Thr) <=> AMP + Diphosphate + L-Threonyl-tRNA(Thr) (R03663, EC 6.1.1.3). Catalysed by threonyl-tRNA synthetase: thrS (RQP59_09445).
- L-Tryptophan => L-Tryptophanyl-tRNA(Trp). ATP + L-Tryptophan + tRNA(Trp) <=> AMP + Diphosphate + L-Tryptophanyl-tRNA(Trp) (R03664, EC 6.1.1.2). Catalysed by tryptophanyl-tRNA synthetase: trpS (RQP59_03140), trpS (RQP59_21825).
- L-Aspartate => L-Aspartyl-tRNA(Asp). tRNA(Asp) + L-Aspartate + ATP <=> L-Aspartyl-tRNA(Asp) + Diphosphate + AMP (R05577, EC 6.1.1.12). Catalysed by aspartyl-tRNA synthetase: aspS (RQP59_14265).
- L-Glutamate => L-Glutamyl-tRNA(Glu). tRNA(Glu) + L-Glutamate + ATP <=> L-Glutamyl-tRNA(Glu) + Diphosphate + AMP (R05578, EC 6.1.1.17). Catalysed by glutamyl-tRNA synthetase: gltX (RQP59_17060).
- L-Serine => L-Seryl-tRNA(Sec). ATP + L-Serine + tRNA(Sec) <=> AMP + Diphosphate + L-Seryl-tRNA(Sec) (R08218, EC 6.1.1.11). Catalysed by seryl-tRNA synthetase: serS.
- L-Seryl-tRNA(Sec) => L-Selenocysteinyl-tRNA(Sec). L-Seryl-tRNA(Sec) + Selenophosphoric acid <=> L-Selenocysteinyl-tRNA(Sec) + Orthophosphate (R08219, EC 2.9.1.1). Catalysed by L-seryl-tRNA(Ser) seleniumtransferase: selA (RQP59_00765).

Other genes on the map:
- RQP59_15295: tRNA-Asn [K14220]
- RQP59_15355: tRNA-Asn [K14220]
- RQP59_15425: tRNA-Asn [K14220]
- RQP59_02175: tRNA-Phe [K14231]
- RQP59_11550: tRNA-Tyr [K14236]
